Pinobanksin biosynthesis

Organism: Citrus sinensis
Source: Plant Reactome R-CSI-1119513; GO: flavonoid biosynthetic process (GO:0009813)

Inferred computationally, by protein orthology, from the curated rice pathway; names of forms and residue numbers follow that pathway's proteins.

Parent pathway: Secondary metabolism

Steps in order:

Step 1. malonyl-CoA+(E)-cinnamoyl-CoA->pinocembrin chalcone+coenzyme A+CO2
3 Mal-CoA + (E)-cinnamoyl-CoA → pinocembrin chalcone + 3 CO2 + 4 CoA-SH
Compartment: cytosol
Catalysed by: Homologues of chalcone synthase (LOC_OS07G11440.1), acyltransferase activity (EC 2.3)
Where:
  Mal-CoA = malonyl-CoA(5-)
  CoA-SH = coenzyme A(4-)
  Homologues of chalcone synthase (LOC_OS07G11440.1) = any of orange1.1g016094m, orange1.1g016330m, orange1.1g036844m, orange1.1g044410m, orange1.1g017693m, orange1.1g016081m
Next: step 2

Step 2. pinocembrin chalcone->(2S)-pinocembrin
pinocembrin chalcone → (2S)-pinocembrin
Compartment: cytosol
Catalysed by: orange1.1g023649m, chalcone isomerase activity (EC 5.5.1.6)

Genes (7): orange1.1g016081m, orange1.1g016094m, orange1.1g016330m, orange1.1g017693m, orange1.1g023649m, orange1.1g036844m, orange1.1g044410m